A KEGG organism pathway
Organism: Nocardioides dokdonensis (Prokaryotes > Bacteria > Actinomycetota > Nocardioides)
Genes are placed on KEGG's reference pathway by orthology. The organism may not use every step.

Genes
  rng (I601_2406): Ribonuclease G [K08300; EC 3.1.26.12]
  eno (I601_1976): Enolase [K01689; EC 4.2.1.11]
  pnp (I601_2622): Polyribonucleotide nucleotidyltransferase [K00962; EC 2.7.7.8]
  deaD (I601_1196): ATP-dependent RNA helicase DeaD [K05592; EC 5.6.2.7]
  recQ_2 (I601_3032): ATP-dependent DNA helicase RecQ [K03654; EC 5.6.2.4]
  recQ_1 (I601_1348): ATP-dependent DNA helicase RecQ [K03654; EC 5.6.2.4]
  I601_3940: hypothetical protein [K03628]
  I601_2895: Putative ribonuclease J [K12574; EC 3.1.-.-]
  I601_0845: Putative ribonuclease J [K12574; EC 3.1.-.-]
  dnaK (I601_0946): Chaperone protein DnaK [K04043]
  groL1 (I601_0340): 60 kDa chaperonin 1 [K04077; EC 5.6.1.7]
  groL (I601_2098): 60 kDa chaperonin [K04077; EC 5.6.1.7]
  groL2 (I601_0526): 60 kDa chaperonin 2 [K04077; EC 5.6.1.7]
  ppk (I601_1712): Polyphosphate kinase [K00937; EC 2.7.4.1]
  I601_4057: Polyphosphate kinase 2 (PPK2) [K22468; EC 2.7.4.34]
  cca (I601_1254): CCA-adding enzyme [K00970; EC 2.7.7.19]

Name of this pathway: RNA degradation - Nocardioides dokdonensis
KEGG pathway ndk03018
Class: Genetic Information Processing > Folding, sorting and degradation
